Organism: Cellvibrio mixtus. Proteins placed by automatic annotation (unreviewed entries).

Sub-pathway: 7,8-diaminononanoate from 8-amino-7-oxononanoate (SAM route)
Step 1 of 1: adenosylmethionine--8-amino-7-oxononanoate transaminase (EC 2.6.1.62). Genes: bioA (CBP51_02365, A0A266Q7X6)
  (8S)-8-amino-7-oxononanoate + S-adenosyl-L-methionine = S-adenosyl-4-methylsulfanyl-2-oxobutanoate + (7R,8S)-7,8-diammoniononanoate [RHEA:16861]

Sub-pathway: biotin from 7,8-diaminononanoate
Step 1 of 2: dethiobiotin synthase (EC 6.3.3.3). Genes: bioD (CBP51_08490, A0A266QAZ0)
  (7R,8S)-7,8-diammoniononanoate + CO2 + ATP = (4R,5S)-dethiobiotin + ADP + phosphate + 3 H(+) [RHEA:15805]
Step 2 of 2: biotin synthase (EC 2.8.1.6). Genes: bioB (CBP51_08505, A0A266QAZ5)
  (4R,5S)-dethiobiotin + (sulfur carrier)-SH + 2 reduced [2Fe-2S]-[ferredoxin] + 2 S-adenosyl-L-methionine = (sulfur carrier)-H + biotin + 2 5'-deoxyadenosine + 2 L-methionine + 2 oxidized [2Fe-2S]-[ferredoxin] [RHEA:22060]

Not placed at a step:
Member: malonyl-[acyl-carrier protein] O-methyltransferase (EC 2.1.1.197). Genes: bioC (CBP51_08495, A0A266QAU5)
  malonyl-[ACP] + S-adenosyl-L-methionine = malonyl-[ACP] methyl ester + S-adenosyl-L-homocysteine [RHEA:17105]
Member: 8-amino-7-oxononanoate synthase (EC 2.3.1.47). Genes: bioF (CBP51_08500, A0A266QAW1)
  6-carboxyhexanoyl-[ACP] + L-alanine + H(+) = (8S)-8-amino-7-oxononanoate + holo-[ACP] + CO2 [RHEA:42288]

Pathway: biotin biosynthesis (cofactor biosynthesis) in Cellvibrio mixtus.
